# Fluorobenzoate degradation - Streptomyces longhuiensis
KEGG pathway slon00364
Organism: Streptomyces longhuiensis (Prokaryotes > Bacteria > Actinomycetota > Streptomyces)
Derived from the reference map by orthology, which does not show that the pathway is active here.
Class: Metabolism > Xenobiotics biodegradation and metabolism

## Reactions
  2-Bromomaleylacetate => 2-Maleylacetate. 2-Bromomaleylacetate + NADH + H+ <=> 2-Maleylacetate + NAD+ + Bromide (R07781, EC 1.3.1.32). Catalysed by maleylacetate reductase: LGI35_04560.
  Bromoxynil => 3,5-Dibromo-4-hydroxybenzamide. Bromoxynil + H2O <=> 3,5-Dibromo-4-hydroxybenzamide (R07780, EC 4.2.1.84). Catalysed by nitrile hydratase subunit alpha: nthA (LGI35_18970).
  5-Fluoromuconolactone => 2-Maleylacetate. 5-Fluoromuconolactone + H2O <=> 2-Maleylacetate + Hydrofluoric acid (R08120, EC 3.1.1.45). Catalysed by carboxymethylenebutenolidase: LGI35_40860.
  4-Fluoromuconolactone => 2-Maleylacetate. 4-Fluoromuconolactone + H2O <=> 2-Maleylacetate + Hydrofluoric acid (R08121, EC 3.1.1.45). Catalysed by carboxymethylenebutenolidase: LGI35_40860.
